Amino Acid Metabolism in Crossiella equi NRRL B 24104
Subsystem of EMBL GEMs Crossiella equi NRRL B 24104, a genome-scale metabolic model of Crossiella equi NRRL B 24104. It holds 6 reactions and 9 genes.
The model file names no subsystems; reactions are grouped by the subsystem or pathway that their identifiers have in BiGG, VMH, KEGG or MetaCyc, so a group may be only a fragment of its pathway.

reaction | equation | compartment | EC | gene rule | PMID
ALAD_L: L-alanine dehydrogenase | L-Alanine + H2O + NAD+ -> H+ + NADH + Ammonium + Pyruvate | cytosol | 1.4.1.1 | WP_086788925.1 | -
PACCOAL2: Phenylacetate-CoA ligase (hydroxyphenylacetate) | ATP + CoA + 4-Hydroxyphenylacetate -> AMP + Diphosphate + 4 Hydroxyphenylacetyl CoA C29H42N7O18P3S | cytosol | 6.2.1.- | WP_086782632.1 or WP_086782636.1 or WP_086782911.1 | -
PACCOAL3: Phenylacetate-CoA ligase (indoleacetate) | ATP + CoA + Indole 3 acetate -> AMP + Diphosphate + S-2-(indol-3-yl)acetyl-CoA | cytosol | - | WP_086782632.1 or WP_086782636.1 or WP_086782911.1 | -
PLPS: Pyridoxal-5-phosphate synthase | Glyceraldehyde 3-phosphate + L-Glutamine + Alpha-D-Ribose 5-phosphate -> L-Glutamate + H+ + 3 H2O + Phosphate + Pyridoxal 5'-phosphate | cytosol | - | WP_086784357.1 and WP_086784371.1 | -
ORNTAC: Ornithine transacetylase | N2-Acetyl-L-ornithine + L-Glutamate <-> N-Acetyl-L-glutamate + Ornithine | cytosol | 2.3.1.35 | WP_086780995.1 or WP_086782990.1 | -
PUTA3 | L-Glutamate 5-semialdehyde + H2O + NAD+ -> L-Glutamate + 2 H+ + NADH | cytosol | 1.2.1.88 | WP_086787230.1 | -